# Cellular respiration > pyruvate oxidation > mitochondrial pyruvate dehydrogenase complex > component E1 heterodimer > subunit beta

Organism: Allium sativum
Source: MapMan bin assignment (PLAZA 5.0)

Genes assigned to this bin (4):
- Asa6G04452
- Asa2G03735
- Asa6G00898
- Asa0G01803

Identifier: 2.2.1.1.2
Parent bin: Cellular respiration > pyruvate oxidation > mitochondrial pyruvate dehydrogenase complex > component E1 heterodimer
